A KEGG organism pathway
Organism: Candidatus Pantoea soli (Prokaryotes > Bacteria > Enterobacteria > Pantoea)
Genes are placed on KEGG's reference pathway by orthology. The organism may not use every step.

Reaction sequence 1:
(1) L-Arginine => N2-Succinyl-L-arginine. Succinyl-CoA + L-Arginine <=> CoA + N2-Succinyl-L-arginine (R00832, EC 2.3.1.109). Catalysed by arginine N-succinyltransferase: D8B20_07490.
(2) N2-Succinyl-L-arginine => N2-Succinyl-L-ornithine. N2-Succinyl-L-arginine + 2 H2O <=> N2-Succinyl-L-ornithine + CO2 + 2 Ammonia (R04189, EC 3.5.3.23). Catalysed by succinylarginine dihydrolase: astB (D8B20_07500).
(3) N2-Succinyl-L-ornithine => N-Succinyl-L-glutamate 5-semialdehyde. N2-Succinyl-L-ornithine + 2-Oxoglutarate <=> N-Succinyl-L-glutamate 5-semialdehyde + L-Glutamate (R04217, EC 2.6.1.81). Catalysed by succinylornithine aminotransferase: D8B20_07485.
(4) N-Succinyl-L-glutamate 5-semialdehyde => N-Succinyl-L-glutamate. N-Succinyl-L-glutamate 5-semialdehyde + NAD+ + H2O <=> N-Succinyl-L-glutamate + NADH + H+ (R05049, EC 1.2.1.71). Catalysed by succinylglutamic semialdehyde dehydrogenase: astD (D8B20_07495).
(5) N-Succinyl-L-glutamate => L-Glutamate. N-Succinyl-L-glutamate + H2O <=> L-Glutamate + Succinate (R00411, EC 3.5.1.96). Catalysed by succinylglutamate desuccinylase: astE (D8B20_07505).

Reaction sequence 2:
(1) L-Glutamate => L-Glutamyl 5-phosphate. ATP + L-Glutamate <=> ADP + L-Glutamyl 5-phosphate (R00239, EC 2.7.2.11). Catalysed by glutamate 5-kinase: D8B20_04025.
(2) L-Glutamyl 5-phosphate => L-Glutamate 5-semialdehyde. L-Glutamate 5-semialdehyde + Orthophosphate + NADP+ <=> L-Glutamyl 5-phosphate + NADPH + H+ (R03313, EC 1.2.1.41). Catalysed by glutamate-5-semialdehyde dehydrogenase: proA (D8B20_04030).
(3) L-Glutamate 5-semialdehyde <=> (S)-1-Pyrroline-5-carboxylate. L-Glutamate 5-semialdehyde <=> (S)-1-Pyrroline-5-carboxylate + H2O (R03314). Non-enzymatic.
(4) (S)-1-Pyrroline-5-carboxylate <=> L-Proline. L-Proline + NADP+ <=> (S)-1-Pyrroline-5-carboxylate + NADPH + H+ (R01251, EC 1.5.1.2). Catalysed by pyrroline-5-carboxylate reductase: D8B20_04245.

Reaction sequence 3:
(1) L-Proline => (S)-1-Pyrroline-5-carboxylate. L-Proline + Quinone <=> (S)-1-Pyrroline-5-carboxylate + Hydroquinone (R01253, EC 1.5.5.2). Catalysed by RHH-type transcriptional regulator, proline utilization regulon repressor / proline dehydrogenase / delta 1-pyrroline-5-carboxylate dehydrogenase: D8B20_10270.
(2) (S)-1-Pyrroline-5-carboxylate <=> L-Glutamate 5-semialdehyde. L-Glutamate 5-semialdehyde <=> (S)-1-Pyrroline-5-carboxylate + H2O (R03314). Non-enzymatic.
(3) L-Glutamate 5-semialdehyde => L-Glutamate. L-Glutamate 5-semialdehyde + NADP+ + H2O <=> L-Glutamate + NADPH + H+ (R13148, EC 1.2.1.88). Catalysed by RHH-type transcriptional regulator, proline utilization regulon repressor / proline dehydrogenase / delta 1-pyrroline-5-carboxylate dehydrogenase: D8B20_10270.

Reaction sequence 4 (genes listed for only part of it):
(1) Putrescine => gamma-L-Glutamylputrescine. ATP + L-Glutamate + Putrescine <=> ADP + Orthophosphate + gamma-L-Glutamylputrescine (R07414, EC 6.3.1.11). Catalysed by gamma-glutamylputrescine synthase: D8B20_10930.
(2) gamma-L-Glutamylputrescine => gamma-Glutamyl-gamma-aminobutyraldehyde. gamma-L-Glutamylputrescine + H2O + Oxygen <=> gamma-Glutamyl-gamma-aminobutyraldehyde + Ammonia + Hydrogen peroxide (R07415, EC 1.4.3.-). Catalysed by gamma-glutamylputrescine oxidase: D8B20_10945.
(3) gamma-Glutamyl-gamma-aminobutyraldehyde => 4-(L-gamma-Glutamylamino)butanoate. Reaction R07417 or R07418. No gene is listed for this step.
(4) 4-(L-gamma-Glutamylamino)butanoate => 4-Aminobutanoate. 4-(L-gamma-Glutamylamino)butanoate + H2O <=> 4-Aminobutanoate + L-Glutamate (R07419, EC 3.5.1.94). Catalysed by gamma-glutamyl-gamma-aminobutyrate hydrolase: D8B20_10935.

Reaction sequence 5 (genes listed for only part of it):
(1) L-Arginine => Agmatine. L-Arginine <=> Agmatine + CO2 (R00566, EC 4.1.1.19). Catalysed by arginine decarboxylase: D8B20_14170.
(2) Agmatine => Putrescine. Agmatine + H2O <=> Putrescine + Urea (R01157, EC 3.5.3.11). Catalysed by agmatinase: speB (D8B20_14140).
(3) New starting compound: S-Adenosyl-L-methionine => S-Adenosylmethioninamine. Reaction R00178. No gene is listed for this step.
(4) S-Adenosylmethioninamine + Putrescine => Spermidine. Reaction R01920. No gene is listed for this step.

Further reactions:
- (S)-1-Pyrroline-5-carboxylate <=> L-Proline. L-Proline + NAD+ <=> (S)-1-Pyrroline-5-carboxylate + NADH + H+ (R01248, EC 1.5.1.2). Catalysed by pyrroline-5-carboxylate reductase: D8B20_04245.
- L-Ornithine => Putrescine. L-Ornithine <=> Putrescine + CO2 (R00670, EC 4.1.1.17). Catalysed by ornithine decarboxylase: D8B20_14275.
- Putrescine => N-Acetylputrescine. Acetyl-CoA + Putrescine <=> CoA + N-Acetylputrescine (R01154, EC 2.3.1.57). Catalysed by diamine N-acetyltransferase: speG (D8B20_13085).
- L-Glutamate 5-semialdehyde => L-Glutamate. L-Glutamate 5-semialdehyde + NAD+ + H2O <=> L-Glutamate + NADH + H+ (R00245, EC 1.2.1.88). Catalysed by RHH-type transcriptional regulator, proline utilization regulon repressor / proline dehydrogenase / delta 1-pyrroline-5-carboxylate dehydrogenase: D8B20_10270.
- (S)-1-Pyrroline-5-carboxylate => L-Glutamate. (S)-1-Pyrroline-5-carboxylate + NAD+ + 2 H2O <=> L-Glutamate + NADH + H+ (R00707, EC 1.2.1.88). Catalysed by RHH-type transcriptional regulator, proline utilization regulon repressor / proline dehydrogenase / delta 1-pyrroline-5-carboxylate dehydrogenase: D8B20_10270.
- L-1-Pyrroline-3-hydroxy-5-carboxylate => Hydroxyproline. Hydroxyproline + NAD+ <=> L-1-Pyrroline-3-hydroxy-5-carboxylate + NADH + H+ (R03291, EC 1.5.1.2). Catalysed by pyrroline-5-carboxylate reductase: D8B20_04245.
- L-1-Pyrroline-3-hydroxy-5-carboxylate => Hydroxyproline. Hydroxyproline + NADP+ <=> L-1-Pyrroline-3-hydroxy-5-carboxylate + NADPH + H+ (R03293, EC 1.5.1.2). Catalysed by pyrroline-5-carboxylate reductase: D8B20_04245.
- L-4-Hydroxyglutamate semialdehyde => L-erythro-4-Hydroxyglutamate. L-erythro-4-Hydroxyglutamate + NADH + H+ <=> L-4-Hydroxyglutamate semialdehyde + NAD+ + H2O (R05051, EC 1.2.1.88). Catalysed by RHH-type transcriptional regulator, proline utilization regulon repressor / proline dehydrogenase / delta 1-pyrroline-5-carboxylate dehydrogenase: D8B20_10270.
- L-erythro-4-Hydroxyglutamate => (4R)-4-Hydroxy-2-oxoglutarate. L-erythro-4-Hydroxyglutamate + 2-Oxoglutarate <=> (4R)-4-Hydroxy-2-oxoglutarate + L-Glutamate (R05052, EC 2.6.1.1). Catalysed by aspartate aminotransferase: D8B20_06335.
- L-1-Pyrroline-3-hydroxy-5-carboxylate => L-erythro-4-Hydroxyglutamate. L-1-Pyrroline-3-hydroxy-5-carboxylate + NAD+ + 2 H2O <=> L-erythro-4-Hydroxyglutamate + NADH + H+ (R04444, EC 1.2.1.88). Catalysed by RHH-type transcriptional regulator, proline utilization regulon repressor / proline dehydrogenase / delta 1-pyrroline-5-carboxylate dehydrogenase: D8B20_10270.
- L-1-Pyrroline-3-hydroxy-5-carboxylate => L-erythro-4-Hydroxyglutamate. L-1-Pyrroline-3-hydroxy-5-carboxylate + NADP+ + 2 H2O <=> L-erythro-4-Hydroxyglutamate + NADPH + H+ (R04445, EC 1.2.1.88). Catalysed by RHH-type transcriptional regulator, proline utilization regulon repressor / proline dehydrogenase / delta 1-pyrroline-5-carboxylate dehydrogenase: D8B20_10270.

This pathway is Arginine and proline metabolism - Candidatus Pantoea soli.
KEGG pathway pdis00330
Class: Metabolism > Amino acid metabolism

Modules complete in this genome:
- Proline biosynthesis, glutamate => proline (M00015)
- Arginine succinyltransferase pathway, arginine => glutamate (M00879)
- Proline degradation, proline => glutamate (M00970)
